Path2Models BMID000000142254: Ubiquinone and other terpenoid-quinone biosynthesis
Organism: Leishmania donovani
9 reactions and 6 genes.
The model assigns no subsystems; reactions are grouped by the KEGG pathway of their KEGG reaction, so a group may be only a fragment of its pathway. Arrows are two-way because the pipeline did not curate directions.

1. S-adenosyl-L-methionine:3-polyprenylcatechol 1-O-methyltransferase (MNXR18371_i), EC 2.1.1.222
   H(+) + S-adenosyl-L-homocysteine + 2-Polyprenyl-6-methoxyphenol <=> S-adenosyl-L-methionine + 2-Polyprenyl-6-hydroxyphenol  (intracellular)
   Genes: LDBPK_354320

2. S-adenosyl-L-methionine:3-(all-trans-octaprenyl)benzene-1,2-diol 2-O-methyltransferase (MNXR3953_i), EC 2.1.1.222, 2.1.1.64
   H(+) + 2-methoxy-6-(all-trans-octaprenyl)phenol + S-adenosyl-L-homocysteine <=> S-adenosyl-L-methionine + 3-(all-trans-octaprenyl)benzene-1,2-diol  (intracellular)
   Genes: LDBPK_354320

3. R08781 (MNXR60921_i), EC 2.1.1.114, 2.1.1.64
   S-adenosyl-L-homocysteine + Ubiquinone <=> S-adenosyl-L-methionine + 2-Polyprenyl-3-methyl-5-hydroxy-6-methoxy-1,4-benzoquinone  (intracellular)
   Genes: LDBPK_354320

4. R08775 (MNXR60918_i), EC 1.14.13.-
   H2O + NADP(+) + 2-Polyprenyl-3-methyl-5-hydroxy-6-methoxy-1,4-benzoquinone <=> H(+) + dioxygen + NADPH + 2-Polyprenyl-3-methyl-6-methoxy-1,4-benzoquinone  (intracellular)
   Genes: LDBPK_292460

5. R08774 (MNXR60917_i), EC 2.1.1.201
   S-adenosyl-L-homocysteine + 2-Polyprenyl-3-methyl-6-methoxy-1,4-benzoquinone <=> S-adenosyl-L-methionine + 2-Polyprenyl-6-methoxy-1,4-benzoquinone  (intracellular)
   Genes: LDBPK_365590

6. R05614 (MNXR59897_i), EC 2.1.1.64
   H(+) + S-adenosyl-L-homocysteine + Ubiquinone-8 <=> S-adenosyl-L-methionine + 5-hydroxy-6-methoxy-3-methyl-2-octaprenyl-1,4-benzoquinone  (intracellular)
   Genes: LDBPK_354320

7. R04983 (MNXR59752_i), EC 2.1.1.201
   H(+) + S-adenosyl-L-homocysteine + 2-Hexaprenyl-3-methyl-6-methoxy-1,4-benzoquinone <=> S-adenosyl-L-methionine + 2-hexaprenyl-6-methoxy-1,4-benzoquinone  (intracellular)
   Genes: LDBPK_365590

8. R04984 (MNXR59753_i), EC 1.14.13.-
   H(+) + H2O + NADP(+) + 2-Hexaprenyl-3-methyl-5-hydroxy-6-methoxy-1,4-benzoquinone <=> H(+) + dioxygen + NADPH + 2-Hexaprenyl-3-methyl-6-methoxy-1,4-benzoquinone  (intracellular)
   Genes: LDBPK_292460

9. L-tyrosine:2-oxoglutarate aminotransferase (MNXR32524_i), EC 2.6.1.1, 2.6.1.5, 2.6.1.57, 2.6.1.9
   2-oxoglutarate + L-tyrosine zwitterion <=> 3-(4-hydroxyphenyl)pyruvate + L-glutamate  (intracellular)
   Genes: LDBPK_362490 or LDBPK_240370 or LDBPK_350840